NAD phosphorylation and dephosphorylation

Organism: Ruegeria pomeroyi DSS-3
Source: RPOM246200Cyc 24.0 (computationally predicted pathway/genome database)

Reaction steps:
1. NADP+ [in] + NADH [in] + H+ [out] => NADPH [in] + NAD+ [in] + H+ [in] (EC 1.6.1.5; TRANS-RXN0-277)
   enzyme: pyridine nucleotide transhydrogenase, encoded by pntB (SPO_RS14320)
   enzyme: NAD(P)(+) transhydrogenase, encoded by SPO_RS19425
   enzyme: NAD(P) transhydrogenase subunit alpha, encoded by SPO_RS14325
   follows step 2
2. NAD+ + ATP => H+ + NADP+ + ADP (EC 2.7.1.23; NAD-KIN-RXN)
   enzyme: NAD kinase, encoded by SPO_RS14905
   follows step 3
3. NADP+ + H2O => NAD+ + phosphate (EC 3.1.3.2, 3.1.3.1; RXN-5822)
   enzyme: alkaline phosphatase, encoded by SPO_RS01325, SPO_RS18250
   enzyme: 5'-nucleotidase SurE, encoded by SPO_RS13635

Genes (7): pntB, SPO_RS19425, SPO_RS14325, SPO_RS14905, SPO_RS01325, SPO_RS18250, SPO_RS13635

Identifier: NADPHOS-DEPHOS-PWY
Pathway class: NAD Metabolism
Evidence: computational
